A KEGG organism pathway
Organism: Comamonas endophytica (Prokaryotes > Bacteria > Betaproteobacteria > Comamonas)
The steps and any description are KEGG's general ones. This genome's genes are matched to them by orthology.

[Reactions]
(2E)-3-[(3aS,4S,5R,7aS)-5-Hydroxy-7a-methyl-1-oxooctahydro-1H-inden-4-yl]prop-2-enoyl-CoA => 3-[(3aS,4S,5R,7aS)-5-Hydroxy-7a-methyl-1-oxooctahydro-1H-inden-4-yl]-3-hydroxypropanoyl-CoA. (2E)-3-[(3aS,4S,5R,7aS)-5-Hydroxy-7a-methyl-1-oxooctahydro-1H-inden-4-yl]prop-2-enoyl-CoA + H2O <=> 3-[(3aS,4S,5R,7aS)-5-Hydroxy-7a-methyl-1-oxooctahydro-1H-inden-4-yl]-3-hydroxypropanoyl-CoA (R13477, EC 4.2.1.-). Catalysed by enoyl-CoA hydratase: M9799_11435.
3-[(3aS,4S,5R,7aS)-5-Hydroxy-7a-methyl-1-oxooctahydro-1H-inden-4-yl]-3-oxopropanoyl-CoA => Acetyl-CoA + (3aS,4S,5R,7aS)-5-Hydroxy-7a-methyl-1-oxooctahydro-1H-indene-4-carboxyl-CoA. 3-[(3aS,4S,5R,7aS)-5-Hydroxy-7a-methyl-1-oxooctahydro-1H-inden-4-yl]-3-oxopropanoyl-CoA + CoA <=> (3aS,4S,5R,7aS)-5-Hydroxy-7a-methyl-1-oxooctahydro-1H-indene-4-carboxyl-CoA + Acetyl-CoA (R13479, EC 2.3.1.16). Catalysed by acetyl-CoA acyltransferase: M9799_10445, M9799_15445, M9799_17700.
9-Carboxy-6-methyl-3,7-dioxononanoyl-CoA => Acetyl-CoA + 7-Carboxy-4-methyl-5-oxoheptanoyl-CoA. 9-Carboxy-6-methyl-3,7-dioxononanoyl-CoA + CoA <=> 7-Carboxy-4-methyl-5-oxoheptanoyl-CoA + Acetyl-CoA (R13483, EC 2.3.1.16). Catalysed by acetyl-CoA acyltransferase: M9799_10445, M9799_15445, M9799_17700.
3,24-Dioxocholest-4-en-26-oyl-CoA => Propanoyl-CoA + 3-Oxochol-4-en-24-oyl-CoA. 3,24-Dioxocholest-4-en-26-oyl-CoA + CoA <=> 3-Oxochol-4-en-24-oyl-CoA + Propanoyl-CoA (R13467, EC 2.3.1.16). Catalysed by acetyl-CoA acyltransferase: M9799_10445, M9799_15445, M9799_17700.
3,22-Dioxochol-4-en-24-oyl-CoA => Acetyl-CoA + 3-Oxopregnene-20-carboxyl-CoA. 3,22-Dioxochol-4-en-24-oyl-CoA + CoA <=> 3-Oxopregnene-20-carboxyl-CoA + Acetyl-CoA (R13471, EC 2.3.1.16). Catalysed by acetyl-CoA acyltransferase: M9799_10445, M9799_15445, M9799_17700.

The pathway described above: Steroid degradation - Comamonas endophytica
KEGG pathway cenp00984
Class: Metabolism > Xenobiotics biodegradation and metabolism
